# O-Antigen nucleotide sugar biosynthesis - Pseudorhodobacter turbinis
KEGG pathway pseb00541
Organism: Pseudorhodobacter turbinis (Prokaryotes > Bacteria > Alphaproteobacteria > Pseudorhodobacter)
Derived from the reference map by orthology, which does not show that the pathway is active here.
Class: Metabolism > Glycan biosynthesis and metabolism

[dTDP-L-Rha biosynthesis, Glc-1P => dTDP-L-Rha (module M00793, complete in this genome)]
(1) D-Glucose 1-phosphate => dTDP-glucose. dTTP + D-Glucose 1-phosphate <=> Diphosphate + dTDP-glucose (R02328, EC 2.7.7.24). Catalysed by glucose-1-phosphate thymidylyltransferase: rfbA (EOK75_17880).
(2) dTDP-glucose => dTDP-4-oxo-6-deoxy-D-glucose. dTDP-glucose <=> dTDP-4-oxo-6-deoxy-D-glucose + H2O (R06513, EC 4.2.1.46). Catalysed by dTDP-glucose 4,6-dehydratase: rfbB (EOK75_09205).
(3) dTDP-4-oxo-6-deoxy-D-glucose <=> dTDP-4-dehydro-beta-L-rhamnose (R06514, EC 5.1.3.13). Catalysed by dTDP-4-dehydrorhamnose 3,5-epimerase: rfbC (EOK75_09200).
(4) dTDP-4-dehydro-beta-L-rhamnose => dTDP-L-rhamnose. dTDP-L-rhamnose + NADP+ <=> dTDP-4-dehydro-beta-L-rhamnose + NADPH + H+ (R02777, EC 1.1.1.133). Catalysed by dTDP-4-dehydrorhamnose reductase: rfbD (EOK75_09210).

[Further reactions]
  UDP-glucose => UDP-glucuronate. UDP-glucose + H2O + 2 NAD+ <=> UDP-glucuronate + 2 NADH + 2 H+ (R00286, EC 1.1.1.22). Catalysed by UDPglucose 6-dehydrogenase: EOK75_20640.
  UDP-N-acetyl-alpha-D-glucosamine => N-Acetyl-D-mannosamine. UDP-N-acetyl-alpha-D-glucosamine + H2O <=> N-Acetyl-D-mannosamine + UDP (R00414, EC 3.2.1.183). Catalysed by UDP-N-acetylglucosamine 2-epimerase (hydrolysing): neuC (EOK75_02950).
  dTDP-4-oxo-6-deoxy-D-glucose => dTDP-4-amino-4,6-dideoxy-D-galactose. dTDP-4-amino-4,6-dideoxy-D-galactose + 2-Oxoglutarate <=> dTDP-4-oxo-6-deoxy-D-glucose + L-Glutamate (R04438, EC 2.6.1.59). Catalysed by dTDP-4-amino-4,6-dideoxygalactose transaminase: rffA (EOK75_20425).
  D-Mannose 1-phosphate <=> GDP-mannose. GTP + D-Mannose 1-phosphate <=> Diphosphate + GDP-mannose (R00885, EC 2.7.7.13). Catalysed by mannose-1-phosphate guanylyltransferase / mannose-6-phosphate isomerase: EOK75_20525.
  D-Glucose 1-phosphate <=> UDP-glucose. UTP + D-Glucose 1-phosphate <=> Diphosphate + UDP-glucose (R00289, EC 2.7.7.9). Catalysed by UTP--glucose-1-phosphate uridylyltransferase: galU (EOK75_10350).
  N-Acetyl-alpha-D-glucosamine 1-phosphate => UDP-N-acetyl-alpha-D-glucosamine. UTP + N-Acetyl-alpha-D-glucosamine 1-phosphate <=> Diphosphate + UDP-N-acetyl-alpha-D-glucosamine (R00416, EC 2.7.7.23). Catalysed by bifunctional UDP-N-acetylglucosamine pyrophosphorylase / glucosamine-1-phosphate N-acetyltransferase: glmU (EOK75_03270).

[Other genes on the map]
  galE (EOK75_04925): UDP-glucose 4-epimerase GalE [K01784; EC 5.1.3.2]
  EOK75_15695: NAD-dependent epimerase/dehydratase family protein [K08679; EC 5.1.3.6]
  EOK75_03415: phosphomannomutase [K01840; EC 5.4.2.8]

[Modules complete in this genome]
  dTDP-L-Rha biosynthesis, Glc-1P => dTDP-L-Rha (M00793)
